L-methionine biosynthesis via de novo pathway in Lachnoanaerobaculum gingivalis

Class: Amino-acid biosynthesis. Proteins placed by automatic annotation (unreviewed entries).

Sub-pathway: L-homoserine from L-aspartate
Step 1 of 3: aspartate kinase (EC 2.7.2.4). Genes: EHV10_00715 (A0A3P3QZC7)
  L-aspartate + ATP = 4-phospho-L-aspartate + ADP [RHEA:23776]
Step 3 of 3: homoserine dehydrogenase (EC 1.1.1.3). Genes: EHV10_09370 (A0A3P3QV56)
  L-homoserine + NADP(+) = L-aspartate 4-semialdehyde + NADPH + H(+) [RHEA:15761]

Sub-pathway: L-methionine from L-homocysteine (MetH route)
Step 1 of 1: methionine synthase (EC 2.1.1.13). Genes: EHV10_01000 (A0A3P3QZH4)
  (6S)-5-methyl-5,6,7,8-tetrahydrofolate + L-homocysteine = (6S)-5,6,7,8-tetrahydrofolate + L-methionine [RHEA:11172]

Sub-pathway: O-acetyl-L-homoserine from L-homoserine
Step 1 of 1: homoserine O-acetyltransferase (EC 2.3.1.31). Genes: metA (EHV10_11630, A0A3P3QX07)
  L-homoserine + acetyl-CoA = O-acetyl-L-homoserine + CoA [RHEA:13701]
